Organism: Micromonospora yangpuensis. Proteins placed by automatic annotation (unreviewed entries).

Member: glycine hydroxymethyltransferase (EC 2.1.2.1). Genes: glyA (GA0070617_3274, A0A1C6URH4)
  (6R)-5,10-methylene-5,6,7,8-tetrahydrofolate + glycine + H2O = (6S)-5,6,7,8-tetrahydrofolate + L-serine [RHEA:15481]
Member: methylenetetrahydrofolate reductase (NADH) (EC 1.5.1.54); methylenetetrahydrofolate reductase [NAD(P)H] (EC 1.5.1.20). Genes: GA0070617_4167 (A0A1C6V054)
  (6S)-5-methyl-5,6,7,8-tetrahydrofolate + NAD(+) = (6R)-5,10-methylene-5,6,7,8-tetrahydrofolate + NADH + H(+) [RHEA:19821]
Member: methenyltetrahydrofolate cyclohydrolase (EC 3.5.4.9); methylenetetrahydrofolate dehydrogenase (NADP(+)) (EC 1.5.1.5). Genes: folD (GA0070617_5062, A0A1C6VAN2)
  (6R)-5,10-methenyltetrahydrofolate + H2O = (6R)-10-formyltetrahydrofolate + H(+) [RHEA:23700]
  (6R)-5,10-methylene-5,6,7,8-tetrahydrofolate + NADP(+) = (6R)-5,10-methenyltetrahydrofolate + NADPH [RHEA:22812]

Pathway: tetrahydrofolate interconversion (one-carbon metabolism) in Micromonospora yangpuensis.
